Neuroactive ligand signaling - Auricularia subglabra
KEGG pathway adl04082
Organism: Auricularia subglabra (Eukaryotes > Fungi > Basidiomycetes > Agaricomycetes)
The steps and any description are KEGG's general ones. This genome's genes are matched to them by orthology.
Class: Environmental Information Processing > Signaling molecules and interaction

## Interactions and regulation (reference wiring, genes placed by orthology)
  Key: -> activation, -| inhibition, => induced expression, =| repressed expression, --- binding, -+- dissociation, ..> indirect effect, -/- lost interaction, ... state change.
  L-Adrenaline/L-Noradrenaline is linked to AURDEDRAFT_135978 [SLC18A1_2] (relation type not given)
  Histamine is linked to AURDEDRAFT_135978 [SLC18A1_2] (relation type not given)
  4-Aminobutanoate is linked to AURDEDRAFT_172125 [SLC32A]/AURDEDRAFT_177034 [SLC32A]/AURDEDRAFT_49921 [SLC32A] (relation type not given)
  Glycine is linked to AURDEDRAFT_172125 [SLC32A]/AURDEDRAFT_177034 [SLC32A]/AURDEDRAFT_49921 [SLC32A] (relation type not given)
  Dopamine is linked to AURDEDRAFT_135978 [SLC18A1_2] (relation type not given)
  Serotonin is linked to AURDEDRAFT_135978 [SLC18A1_2] (relation type not given)

## Genes
  AURDEDRAFT_115756: hypothetical protein [K02677; EC 2.7.11.13]
  AURDEDRAFT_187081: kinase-like protein [K04345; EC 2.7.11.11]
  AURDEDRAFT_110023: guanine nucleotide binding protein, alpha subunit [K04630]
  AURDEDRAFT_115103: G protein alpha-subunit [K04630]
  AURDEDRAFT_117345: G-protein alpha subunit [K04630]
  AURDEDRAFT_114051: guanine nucleotide binding protein beta subunit 2 [K04536]
  AURDEDRAFT_172125: hypothetical protein [K15015]
  AURDEDRAFT_177034: hypothetical protein [K15015]
  AURDEDRAFT_49921: hypothetical protein [K15015]
  AURDEDRAFT_135978: MFS general substrate transporter [K08155]
